# Nucleotide excision repair - Pygoscelis adeliae (Adelie penguin)
KEGG pathway padl03420
Organism: Pygoscelis adeliae (Adelie penguin) (Eukaryotes > Animals > Birds > other Neoaves)
Genes are placed on KEGG's reference pathway by orthology. The organism may not use every step.
Only part of this genome's gene assignments is listed here.
Class: Genetic Information Processing > Replication and repair

[Genes]
CDK7 (103919770): cyclin-dependent kinase 7 [K02202; EC 2.7.11.22, 2.7.11.23]
POLE (103914446): LOW QUALITY PROTEIN: DNA polymerase epsilon catalytic subunit A [K02324; EC 2.7.7.7]
POLE2 (103914901): DNA polymerase epsilon subunit 2 [K02325; EC 2.7.7.7]
POLE3 (103918963): DNA polymerase epsilon subunit 3 [K02326; EC 2.7.7.7]
103912921: DNA-directed RNA polymerase II subunit RPB11 [K03008]
POLR2K (103916124): DNA-directed RNA polymerases I, II, and III subunit RPABC4 [K03009]
POLR2B (103921755): DNA-directed RNA polymerase II subunit RPB2 [K03010; EC 2.7.7.6]
POLR2C (103913555): DNA-directed RNA polymerase II subunit RPB3 [K03011]
POLR2D (103912817): DNA-directed RNA polymerase II subunit RPB4 [K03012]
POLR2E (103922942): DNA-directed RNA polymerases I, II, and III subunit RPABC1 [K03013]
POLR2H (103925628): DNA-directed RNA polymerases I, II, and III subunit RPABC3 [K03016]
POLR2I (103917266): DNA-directed RNA polymerase II subunit RPB9 [K03017]
GTF2H1 (103920707): transcription initiation factor TFIIH subunit 1 [K03141]
GTF2H2 (103921064): transcription initiation factor TFIIH subunit 2 [K03142]
GTF2H3 (103914507): transcription initiation factor TFIIH subunit 3 [K03143]
POLD3 (103921113): LOW QUALITY PROTEIN: DNA polymerase delta subunit 3 [K03504]
RBX1 (103915729): E3 ubiquitin-protein ligase RBX1 [K03868; EC 2.3.2.32]
PCNA (103919665): proliferating cell nuclear antigen [K04802]
CCNH (103924546): cyclin H [K06634]
RPA1 (103914725): replication protein A 70 kDa DNA-binding subunit [K07466]
DDB2 (103921706): DNA damage-binding protein 2 [K10140]
ERCC8 (103918747): DNA excision repair protein ERCC-8 [K10570]
CUL4A (103918891): cullin 4 [K10609]
CUL4B (103922659): cullin 4 [K10609]
DDB1 (103922975): DNA damage-binding protein 1 [K10610]
RPA2 (103916252): replication factor A2 [K10739]
RPA3 (103918736): replication factor A3 [K10740]
RFC1 (103924023): replication factor C subunit 1 [K10754]
RFC2 (103912874): replication factor C subunit 2/4 [K10755]
RFC4 (103914983): replication factor C subunit 2/4 [K10755]
RFC3 (103920179): replication factor C subunit 3/5 [K10756]
XPC (103921887): xeroderma pigmentosum group C-complementing protein [K10838]
RAD23B (103918102): UV excision repair protein RAD23 [K10839]
103925900: centrin-2 [K10840]
ERCC6 (103913712): DNA excision repair protein ERCC-6 [K10841]
MNAT1 (103924263): CDK-activating kinase assembly factor MAT1 [K10842]
ERCC3 (103916540): TFIIH basal transcription factor complex helicase XPB subunit [K10843; EC 5.6.2.4]
GTF2H5 (103912725): TFIIH basal transcription factor complex TTD-A subunit [K10845]
103924763: DNA excision repair protein ERCC-5 [K10846]
XPA (103921075): DNA-repair protein complementing XP-A cells [K10847]
ERCC4 (103917627): DNA excision repair protein ERCC-4 [K10848; EC 3.1.-.-]
UVSSA (103920981): UV-stimulated scaffold protein A [K23720]
